Pathway: Glutathione metabolism - Runella sp. SP2
KEGG pathway rup00480
Organism: Runella sp. SP2 (Prokaryotes > Bacteria > Bacteroidota > Runella)
Derived from the reference map by orthology, which does not show that the pathway is active here.
Class: Metabolism > Metabolism of other amino acids

Reactions:
L-Glutamate => gamma-L-Glutamyl-L-cysteine. ATP + L-Glutamate + L-Cysteine <=> ADP + Orthophosphate + gamma-L-Glutamyl-L-cysteine (R00894, EC 6.3.2.2). Catalysed by glutamate---cysteine ligase / carboxylate-amine ligase: DTQ70_29765.
5-Oxoproline => L-Glutamate. ATP + 5-Oxoproline + 2 H2O <=> ADP + Orthophosphate + L-Glutamate (R00251, EC 3.5.2.9). Catalysed by 5-oxoprolinase (ATP-hydrolysing): DTQ70_02955.
Glutathione => Glutathione disulfide. Hydrogen peroxide + 2 Glutathione <=> Glutathione disulfide + 2 H2O (R00274, EC 1.11.1.9). Catalysed by glutathione peroxidase: DTQ70_20130.
Glutathione => Cys-Gly + L-Glutamate. Glutathione + H2O <=> Cys-Gly + L-Glutamate (R00494, EC 3.4.19.13). Catalysed by gamma-glutamyltranspeptidase / glutathione hydrolase: DTQ70_11070, ggt (DTQ70_26330).
Cys-Gly => Glycine + L-Cysteine. Cys-Gly + H2O <=> L-Cysteine + Glycine (R00899, EC 3.4.11.1, 3.4.11.2). Catalysed by leucyl aminopeptidase: DTQ70_00790; aminopeptidase N: DTQ70_16880.
Glutathione + L-Amino acid => (5-L-Glutamyl)-L-amino acid + Cys-Gly. Glutathione + L-Amino acid <=> Cys-Gly + (5-L-Glutamyl)-L-amino acid (R01262, EC 2.3.2.2). Catalysed by gamma-glutamyltranspeptidase / glutathione hydrolase: DTQ70_11070, ggt.
R-S-Glutathione => R-S-Cysteinylglycine + L-Glutamate. R-S-Glutathione + H2O <=> R-S-Cysteinylglycine + L-Glutamate (R03916, EC 2.3.2.2). Catalysed by gamma-glutamyltranspeptidase / glutathione hydrolase: DTQ70_11070, ggt.
R-S-Cysteinylglycine => S-Substituted L-cysteine + Glycine. R-S-Cysteinylglycine + H2O <=> S-Substituted L-cysteine + Glycine (R04951, EC 3.4.11.1, 3.4.11.2). Catalysed by leucyl aminopeptidase: DTQ70_00790; aminopeptidase N: DTQ70_16880.
NADP+ => NADPH. Isocitrate + NADP+ <=> 2-Oxoglutarate + CO2 + NADPH + H+ (R00267, EC 1.1.1.42). Catalysed by isocitrate dehydrogenase: DTQ70_19640, DTQ70_19930.
NADP+ => NADPH. 6-Phospho-D-gluconate + NADP+ <=> D-Ribulose 5-phosphate + CO2 + NADPH + H+ (R01528, EC 1.1.1.44). Catalysed by 6-phosphogluconate dehydrogenase: gnd (DTQ70_08760).
